BAIAP2: predicted functional interactions
Reactome functional interaction network. Organism: Homo sapiens.

- BAIAP2 has a predicted functional interaction (classifier score) with BAIAP2L1 (0.93), DLG4 (0.93), EVL (0.93), MARK2 (0.91), RHOF (0.89), SHANK1 (0.89), SHANK3 (0.93).